KDO(2)-lipid A biosynthesis in Teichococcus aestuarii

Class: Glycolipid biosynthesis. Proteins placed by automatic annotation (unreviewed entries).

Other members. Genes: acpP (CR165_09860, A0A2U1V4S2)
